(R)-pantothenate biosynthesis in Microbacterium azadirachtae

Class: Cofactor biosynthesis. Proteins placed by automatic annotation (unreviewed entries).

Sub-pathway: (R)-pantoate from 3-methyl-2-oxobutanoate
Step 1 of 2: 3-methyl-2-oxobutanoate hydroxymethyltransferase (EC 2.1.2.11). Genes: panB (RL72_02414, A0A0F0KP30), panB (RS86_01573, A0A0F0LQH8)
  (6R)-5,10-methylene-5,6,7,8-tetrahydrofolate + 3-methyl-2-oxobutanoate + H2O = 2-dehydropantoate + (6S)-5,6,7,8-tetrahydrofolate [RHEA:11824]

Sub-pathway: beta-alanine from L-aspartate
Step 1 of 1: aspartate 1-decarboxylase (EC 4.1.1.11). Genes: panD (RL72_02415, A0A0F0KRM1), panD (RS86_01572, A0A0F0LND8)
  L-aspartate + H(+) = beta-alanine + CO2 [RHEA:19497]

Sub-pathway: (R)-pantothenate from (R)-pantoate and beta-alanine
Step 1 of 1: pantoate--beta-alanine ligase (AMP-forming) (EC 6.3.2.1). Genes: panC (RL72_02416, A0A0F0KLV6), panC (RS86_01571, A0A0F0LM65)
  (R)-pantoate + beta-alanine + ATP = (R)-pantothenate + AMP + diphosphate + H(+) [RHEA:10912]
